Sec pathway in Solibacillus silvestris StLB046

Genome GCF_000271325.1 (Bacilli); 7 of 9 orthologous groups present.

- SecA, Preprotein translocase subunit SecA (COG0653): SSIL_RS16875 (WP_014824634.1, 836 aa), SSIL_RS17050 (WP_014824667.1, 786 aa)
- SecE, Preprotein translocase subunit SecE (COG0690): SSIL_RS01145 (WP_008407002.1, 61 aa)
- SecG, Protein translocase subunit SecG (COG1314): SSIL_RS04335 (WP_008408959.1, 75 aa)
- SecY, Preprotein translocase subunit SecY (COG0201): SSIL_RS01360 (WP_008406934.1, 431 aa)
- Srp, Signal recognition particle GTPase Srp/Ffh (COG0541): SSIL_RS15645 (WP_008403313.1, 452 aa)
- FtsY, Signal recognition particle GTPase FtsY (COG0552): SSIL_RS15690 (WP_014824509.1, 414 aa)
- YidC, Membrane protein insertase Oxa1/YidC/SpoIIIJ (COG0706): SSIL_RS00680 (WP_008408385.1, 260 aa), SSIL_RS13585 (WP_008404756.1, 253 aa)
Not found in this genome: SecB (COG1952), Oxa1 (COG1422)
